Organism: Streptomyces lincolnensis. Proteins placed by automatic annotation (unreviewed entries).

Member: 2-phospho-L-lactate transferase (EC 2.7.8.28). Genes: fbiA (SLINC_3442, A0A1B1MAK9)
  enolpyruvoyl-2-diphospho-5'-guanosine + 7,8-didemethyl-8-hydroxy-5-deazariboflavin = dehydro coenzyme F420-0 + GMP + H(+) [RHEA:27510]
Member: phosphoenolpyruvate guanylyltransferase (EC 2.7.7.105). Genes: fbiD (SLINC_5998, A0A1B1MIK4)
  phosphoenolpyruvate + GTP + H(+) = enolpyruvoyl-2-diphospho-5'-guanosine + diphosphate [RHEA:30519]
Member: coenzyme F420-0:L-glutamate ligase (EC 6.3.2.31); coenzyme F420-1:gamma-L-glutamate ligase (EC 6.3.2.34); dehydro coenzyme F420 reductase (EC 1.3.8.17). Genes: fbiB (SLINC_3443, A0A1B1MB02)
  oxidized coenzyme F420-0 + GTP + L-glutamate = oxidized coenzyme F420-1 + GDP + phosphate + H(+) [RHEA:30555]
  oxidized coenzyme F420-1 + GTP + L-glutamate = oxidized coenzyme F420-2 + GDP + phosphate + H(+) [RHEA:30523]
  oxidized coenzyme F420-0 + FMN + H(+) = dehydro coenzyme F420-0 + FMNH2 [RHEA:60360]

Pathway: coenzyme F420 biosynthesis (cofactor biosynthesis) in Streptomyces lincolnensis.
